Organism: Manihot esculenta
Source: PlantRegMap
Method: promoter motif matches that lie in conserved elements or pass the FunTFBS conservation filter

Targets with a functional binding site (FunTFBS) (203):
Manes.01G041300, Manes.01G044400, Manes.01G044800, Manes.01G045800, Manes.01G050900, Manes.01G061200, Manes.01G067500, Manes.01G080300, Manes.01G081800, Manes.01G113400, Manes.01G151000, Manes.01G157600, Manes.01G161700, Manes.01G178100, Manes.01G214500, Manes.01G221100, Manes.01G224300, Manes.01G235400, Manes.01G247300, Manes.01G261900, Manes.01G263400, Manes.01G267900, Manes.01G271600, Manes.01G273000, Manes.02G036100,
Manes.02G056500, Manes.02G092300, Manes.02G095300, Manes.02G107400, Manes.02G117700, Manes.02G120400, Manes.02G140800, Manes.02G178300, Manes.02G184100, Manes.03G000400, Manes.03G015400, Manes.03G025700, Manes.03G029600, Manes.03G035400, Manes.03G063700, Manes.03G075500, Manes.03G081600, Manes.03G110500, Manes.03G111500, Manes.03G112700, Manes.03G129100, Manes.03G131900, Manes.03G139900, Manes.03G146500, Manes.03G156200,
Manes.03G156300, Manes.03G168600, Manes.03G206900, Manes.04G006900, Manes.04G020900, Manes.04G030700, Manes.04G073000, Manes.04G097200, Manes.04G137800, Manes.04G145700, Manes.05G024300, Manes.05G039000, Manes.05G039800, Manes.05G043700, Manes.05G059400, Manes.05G076700, Manes.05G182100, Manes.05G195100, Manes.06G002700, Manes.06G005000, Manes.06G070200, Manes.06G079100, Manes.06G079600, Manes.06G082500, Manes.06G102200,
Manes.06G111500, Manes.06G124000, Manes.06G130400, Manes.07G004500, Manes.07G069900, Manes.07G102200, Manes.07G111500, Manes.07G119400, Manes.07G126600, Manes.07G130100, Manes.08G033500, Manes.08G034200, Manes.08G048800, Manes.08G109700, Manes.08G141000, Manes.08G141800, Manes.08G160800, Manes.09G001100, Manes.09G003900, Manes.09G016600, Manes.09G030300, Manes.09G046100, Manes.09G056500, Manes.09G071800, Manes.09G135500,
Manes.09G140700, Manes.09G161100, Manes.10G010300, Manes.10G017000, Manes.10G026600, Manes.10G048600, Manes.10G055500, Manes.10G116900, Manes.10G119400, Manes.10G119500, Manes.10G151100, Manes.11G000300, Manes.11G033300, Manes.11G033400, Manes.11G066500, Manes.11G114700, Manes.11G143400, Manes.11G155100, Manes.12G028000, Manes.12G035400, Manes.12G048300, Manes.12G110600, Manes.12G130300, Manes.12G144400, Manes.12G149900,
Manes.13G019700, Manes.13G044000, Manes.13G047200, Manes.13G060400, Manes.13G062400, Manes.13G078700, Manes.13G083300, Manes.13G091100, Manes.13G098000, Manes.13G119800, Manes.13G132500, Manes.13G138600, Manes.13G145100, Manes.14G001100, Manes.14G001200, Manes.14G021900, Manes.14G023500, Manes.14G033600, Manes.14G058900, Manes.14G059100, Manes.14G070900, Manes.14G089300, Manes.14G089500, Manes.14G111500, Manes.14G113500,
Manes.14G116800, Manes.14G138900, Manes.14G140100, Manes.14G141900, Manes.14G170200, Manes.14G171200, Manes.15G006000, Manes.15G008500, Manes.15G009800, Manes.15G023000, Manes.15G025500, Manes.15G037100, Manes.15G063200, Manes.15G063300, Manes.15G082500, Manes.15G099700, Manes.15G103000, Manes.15G141700, Manes.15G182700, Manes.16G003000, Manes.16G030100, Manes.16G030500, Manes.16G043800, Manes.16G063000, Manes.16G089000,
Manes.16G115900, Manes.16G117300, Manes.16G126200, Manes.17G010000, Manes.17G027800, Manes.17G029000, Manes.17G052800, Manes.17G055500, Manes.17G061000, Manes.17G070700, Manes.17G087400, Manes.17G119200, Manes.18G011300, Manes.18G014600, Manes.18G028300, Manes.18G031100, Manes.18G040800, Manes.18G048200, Manes.18G075500, Manes.18G081900, Manes.18G082000, Manes.18G089200, Manes.S010700, Manes.S012600, Manes.S016300,
Manes.S020800, Manes.S022900, Manes.S063400

Targets with a motif in a conserved element (497):
Manes.01G006400, Manes.01G012500, Manes.01G016300, Manes.01G026600, Manes.01G039200, Manes.01G046600, Manes.01G053700, Manes.01G070900, Manes.01G100500, Manes.01G111900, Manes.01G116800, Manes.01G127600, Manes.01G141500, Manes.01G155100, Manes.01G165100, Manes.01G172600, Manes.01G179200, Manes.01G179500, Manes.01G180900, Manes.01G183200, Manes.01G186600, Manes.01G188500, Manes.01G192000, Manes.01G207000, Manes.01G217400,
Manes.01G218100, Manes.01G218500, Manes.01G224600, Manes.01G224800, Manes.01G224900, Manes.01G225600, Manes.01G226200, Manes.01G231300, Manes.01G232400, Manes.01G237000, Manes.01G238800, Manes.01G242400, Manes.01G244300, Manes.01G262400, Manes.01G268800, Manes.01G269400, Manes.01G271800, Manes.01G274500, Manes.02G001700, Manes.02G002400, Manes.02G005600, Manes.02G016600, Manes.02G018200, Manes.02G027000, Manes.02G032200,
Manes.02G040800, Manes.02G040900, Manes.02G046300, Manes.02G055300, Manes.02G070800, Manes.02G077900, Manes.02G083700, Manes.02G084700, Manes.02G087100, Manes.02G092200, Manes.02G102800, Manes.02G108400, Manes.02G111000, Manes.02G111800, Manes.02G114900, Manes.02G120200, Manes.02G120800, Manes.02G128000, Manes.02G139900, Manes.02G149000, Manes.02G149300, Manes.02G169000, Manes.02G194100, Manes.02G198400, Manes.02G203100,
Manes.02G227200, Manes.03G001600, Manes.03G013900, Manes.03G017500, Manes.03G021400, Manes.03G028900, Manes.03G050300, Manes.03G055400, Manes.03G065400, Manes.03G066500, Manes.03G072600, Manes.03G076400, Manes.03G076500, Manes.03G078700, Manes.03G085400, Manes.03G090100, Manes.03G091700, Manes.03G109300, Manes.03G121000, Manes.03G132300, Manes.03G152800, Manes.03G159300, Manes.03G173400, Manes.03G177200, Manes.03G183700,
Manes.03G197500, Manes.03G200000, Manes.03G202200, Manes.04G011400, Manes.04G022900, Manes.04G024100, Manes.04G026400, Manes.04G029500, Manes.04G044100, Manes.04G057200, Manes.04G058500, Manes.04G061800, Manes.04G063200, Manes.04G066000, Manes.04G073300, Manes.04G073800, Manes.04G082300, Manes.04G083100, Manes.04G083200, Manes.04G101100, Manes.04G103200, Manes.04G110500, Manes.04G113000, Manes.04G117200, Manes.04G124700,
Manes.04G124800, Manes.04G130000, Manes.04G137900, Manes.04G140100, Manes.04G142400, Manes.04G152700, Manes.04G152800, Manes.04G159200, Manes.05G003300, Manes.05G012000, Manes.05G013000, Manes.05G025800, Manes.05G039300, Manes.05G040100, Manes.05G043100, Manes.05G044200, Manes.05G052300, Manes.05G059100, Manes.05G075600, Manes.05G077100, Manes.05G081700, Manes.05G090400, Manes.05G090500, Manes.05G095400, Manes.05G115000,
Manes.05G120200, Manes.05G131300, Manes.05G133600, Manes.05G137900, Manes.05G140900, Manes.05G146600, Manes.05G149600, Manes.05G152700, Manes.05G152900, Manes.05G157300, Manes.05G161100, Manes.05G162100, Manes.05G164300, Manes.05G165900, Manes.05G170100, Manes.05G170900, Manes.05G171800, Manes.05G172200, Manes.05G175200, Manes.05G177700, Manes.05G177900, Manes.06G025200, Manes.06G030900, Manes.06G031000, Manes.06G031800,
Manes.06G038600, Manes.06G047500, Manes.06G051600, Manes.06G055600, Manes.06G059700, Manes.06G072600, Manes.06G075900, Manes.06G078600, Manes.06G085400, Manes.06G086000, Manes.06G096100, Manes.06G111800, Manes.06G117500, Manes.06G118300, Manes.06G120100, Manes.06G123700, Manes.06G126300, Manes.06G133400, Manes.06G146300, Manes.06G152300, Manes.06G155200, Manes.06G162100, Manes.06G162700, Manes.06G167600, Manes.06G172900,
Manes.06G179300, Manes.07G002200, Manes.07G005300, Manes.07G012900, Manes.07G024900, Manes.07G025700, Manes.07G064800, Manes.07G069600, Manes.07G072500, Manes.07G075200, Manes.07G083400, Manes.07G094400, Manes.07G097400, Manes.07G098000, Manes.07G099300, Manes.07G116500, Manes.07G117000, Manes.07G121900, Manes.07G122700, Manes.07G126300, Manes.07G126500, Manes.07G130900, Manes.07G131900, Manes.07G135200, Manes.08G002600,
Manes.08G007400, Manes.08G010700, Manes.08G012100, Manes.08G013000, Manes.08G014500, Manes.08G018300, Manes.08G019800, Manes.08G023300, Manes.08G051300, Manes.08G059400, Manes.08G065900, Manes.08G069900, Manes.08G075900, Manes.08G085700, Manes.08G086100, Manes.08G087000, Manes.08G096200, Manes.08G105900, Manes.08G108200, Manes.08G137200, Manes.08G140600, Manes.08G156300, Manes.09G006100, Manes.09G017900, Manes.09G020900,
Manes.09G039300, Manes.09G054800, Manes.09G059300, Manes.09G059900, Manes.09G063800, Manes.09G065700, Manes.09G079300, Manes.09G080000, Manes.09G090000, Manes.09G096000, Manes.09G100000, Manes.09G110000, Manes.09G139300, Manes.09G147300, Manes.09G149800, Manes.09G151400, Manes.09G160200, Manes.09G161700, Manes.09G162800, Manes.09G166100, Manes.09G174700, Manes.09G182800, Manes.10G022200, Manes.10G033600, Manes.10G035000,
Manes.10G036100, Manes.10G039500, Manes.10G050100, Manes.10G060800, Manes.10G067100, Manes.10G067800, Manes.10G073400, Manes.10G075000, Manes.10G084300, Manes.10G084800, Manes.10G089500, Manes.10G095600, Manes.10G107300, Manes.10G115400, Manes.10G131700, Manes.10G133500, Manes.10G136100, Manes.10G144600, Manes.10G151700, Manes.10G152500, Manes.11G002200, Manes.11G002300, Manes.11G006200, Manes.11G008100, Manes.11G012000,
Manes.11G019100, Manes.11G022900, Manes.11G026000, Manes.11G027800, Manes.11G034300, Manes.11G034900, Manes.11G036500, Manes.11G072500, Manes.11G075200, Manes.11G091500, Manes.11G119600, Manes.11G120400, Manes.11G123800, Manes.11G125000, Manes.11G132400, Manes.11G133700, Manes.11G138300, Manes.11G142400, Manes.11G162000, Manes.11G162800, Manes.12G003400, Manes.12G011100, Manes.12G013600, Manes.12G033300, Manes.12G036200,
Manes.12G039000, Manes.12G039600, Manes.12G045400, Manes.12G052200, Manes.12G052800, Manes.12G059100, Manes.12G060500, Manes.12G065000, Manes.12G066300, Manes.12G078600, Manes.12G096400, Manes.12G101700, Manes.12G103700, Manes.12G110100, Manes.12G116900, Manes.12G119100, Manes.12G148400, Manes.12G152600, Manes.12G155500, Manes.13G003300, Manes.13G004500, Manes.13G005800, Manes.13G010100, Manes.13G014600, Manes.13G015700,
Manes.13G033000, Manes.13G038600, Manes.13G040400, Manes.13G040500, Manes.13G046000, Manes.13G049500, Manes.13G050100, Manes.13G056700, Manes.13G065700, Manes.13G096500, Manes.13G098200, Manes.13G112800, Manes.13G120300, Manes.13G121100, Manes.13G123300, Manes.13G124200, Manes.13G124700, Manes.13G132200, Manes.13G142400, Manes.13G147700, Manes.14G002300, Manes.14G003700, Manes.14G012400, Manes.14G016400, Manes.14G016500,
Manes.14G019300, Manes.14G026800, Manes.14G029100, Manes.14G043200, Manes.14G051500, Manes.14G055600, Manes.14G062200, Manes.14G077200, Manes.14G092200, Manes.14G098000, Manes.14G099900, Manes.14G102800, Manes.14G110200, Manes.14G114100, Manes.14G116700, Manes.14G124200, Manes.14G126500, Manes.14G134200, Manes.14G141000, Manes.14G143300, Manes.14G151300, Manes.14G153000, Manes.14G173500, Manes.15G018900, Manes.15G040500,
Manes.15G041300, Manes.15G050800, Manes.15G060800, Manes.15G060900, Manes.15G091000, Manes.15G099000, Manes.15G112900, Manes.15G113700, Manes.15G120000, Manes.15G122100, Manes.15G154000, Manes.15G158900, Manes.15G161800, Manes.15G163200, Manes.15G163500, Manes.15G168100, Manes.15G169600, Manes.15G172600, Manes.15G187400, Manes.16G004500, Manes.16G007700, Manes.16G010300, Manes.16G020700, Manes.16G027700, Manes.16G034700,
Manes.16G037300, Manes.16G038300, Manes.16G049200, Manes.16G052100, Manes.16G056800, Manes.16G060000, Manes.16G064900, Manes.16G067200, Manes.16G069800, Manes.16G079200, Manes.16G082300, Manes.16G103800, Manes.16G109500, Manes.16G110500, Manes.16G115300, Manes.16G115600, Manes.16G119100, Manes.16G121500, Manes.16G133900, Manes.16G136800, Manes.16G137300, Manes.17G005300, Manes.17G038000, Manes.17G042000, Manes.17G045000,
Manes.17G045800, Manes.17G048800, Manes.17G055100, Manes.17G076200, Manes.17G084400, Manes.17G086300, Manes.17G092100, Manes.17G101400, Manes.17G112300, Manes.17G112800, Manes.18G001500, Manes.18G002800, Manes.18G006600, Manes.18G017500, Manes.18G023800, Manes.18G029500, Manes.18G034500, Manes.18G036700, Manes.18G041900, Manes.18G042000, Manes.18G042600, Manes.18G064400, Manes.18G066900, Manes.18G073900, Manes.18G074700,
Manes.18G077000, Manes.18G087400, Manes.18G087500, Manes.18G091300, Manes.18G093600, Manes.18G094500, Manes.18G097200, Manes.18G103000, Manes.18G106800, Manes.18G118200, Manes.18G123600, Manes.S000500, Manes.S008400, Manes.S034000, Manes.S036900, Manes.S046300, Manes.S046600, Manes.S049000, Manes.S069400, Manes.S072900, Manes.S084900, Manes.S100700

Regulon: Manes.13G120400 targets
